Glycolysis in Sulfitobacter marinus

Class: Carbohydrate degradation. Proteins placed by automatic annotation (unreviewed entries).

Sub-pathway: D-glyceraldehyde 3-phosphate and glycerone phosphate from D-glucose
Step 2 of 4: glucose-6-phosphate isomerase (EC 5.3.1.9). Genes: pgi (SAMN04488040_0996, A0A1I6QWA3)
  alpha-D-glucose 6-phosphate = beta-D-fructose 6-phosphate [RHEA:11816]

Sub-pathway: D-glyceraldehyde 3-phosphate from glycerone phosphate
Step 1 of 1: triose-phosphate isomerase (EC 5.3.1.1). Genes: tpiA (SAMN04488040_0585, A0A1I6Q994), SAMN04488040_0879 (A0A1I6QRB5)
  D-glyceraldehyde 3-phosphate = dihydroxyacetone phosphate [RHEA:18585]

Sub-pathway: pyruvate from D-glyceraldehyde 3-phosphate
Step 2 of 5: phosphoglycerate kinase (EC 2.7.2.3). Genes: pgk (SAMN04488040_0530, A0A1I6Q6H0)
  (2R)-3-phosphoglycerate + ATP = (2R)-3-phospho-glyceroyl phosphate + ADP [RHEA:14801]
Step 3 of 5: phosphoglycerate mutase (2,3-diphosphoglycerate-dependent) (EC 5.4.2.11); phosphoglycerate mutase (2,3-diphosphoglycerate-independent) (EC 5.4.2.12). Genes: gpmI (SAMN04488040_2254, A0A1I6TGV5)
  (2R)-2-phosphoglycerate = (2R)-3-phosphoglycerate [RHEA:15901]
Step 4 of 5: phosphopyruvate hydratase (EC 4.2.1.11). Genes: eno (SAMN04488040_1022, A0A1I6QX73)
  (2R)-2-phosphoglycerate = phosphoenolpyruvate + H2O [RHEA:10164]
Step 5 of 5: pyruvate kinase (EC 2.7.1.40). Genes: SAMN04488040_2431 (A0A1I6U1S6)
  pyruvate + ATP = phosphoenolpyruvate + ADP + H(+) [RHEA:18157]

Not placed at a step:
Other members. Genes: SAMN04488040_0968 (A0A1I6QV90)
